Carbohydrate-active enzymes of one genome, by CAZy family (locus or protein name [GenBank protein]).
Glycoside Hydrolases (GH) in 14 proteins; GlycosylTransferases (GT) in 32 proteins; Carbohydrate-Binding Modules (CBM) in 1 proteins

GH3
  OZN62_11605 [WAT17558.1]
  OZN62_12595 [WAT17739.1]
  OZN62_05875 (NagZ) [WAT19093.1]
GH15
  OZN62_03195 [WAT18601.1]
GH16
  OZN62_12395 [WAT17701.1]
GH23
  OZN62_11560 [WAT17549.1]
  OZN62_02760 [WAT18519.1]
  OZN62_00175 [WAT18030.1]
GH24
  OZN62_13915 [WAT17994.1]
  OZN62_05800 [WAT19078.1]
GH25
  OZN62_07580 [WAT16806.1]
GH102
  OZN62_07360 [WAT16764.1]
GH103
  OZN62_01830 [WAT18343.1]
GH171
  OZN62_02055 [WAT18386.1]
GT2
  OZN62_08800 [WAT17038.1]
  OZN62_05055 [WAT19303.1]
  OZN62_13550 [WAT17922.1]
  OZN62_11860 [WAT17606.1]
  OZN62_04095 [WAT18758.1]
  OZN62_11695 [WAT17576.1]
  OZN62_08785 [WAT17035.1]
  OZN62_08780 [WAT17034.1]
  OZN62_07140 [WAT16722.1]
  OZN62_05045 [WAT18941.1]
GT4
  OZN62_11665 [WAT17570.1]
  OZN62_08610 [WAT17002.1]
  OZN62_02650 [WAT18498.1]
  OZN62_13170 [WAT17848.1]
  OZN62_05080 [WAT19304.1]
  OZN62_05050 [WAT18942.1]
  OZN62_09810 [WAT17226.1]
  OZN62_03655 [WAT18682.1]
  OZN62_05450 [WAT19012.1]
  OZN62_11655 [WAT17568.1]
  OZN62_04125 [WAT18764.1]
GT20
  OZN62_03190 [WAT18600.1]
GT26
  OZN62_11640 [WAT17565.1]
GT28
  OZN62_05625 (MurG) [WAT19044.1]
GT39
  OZN62_13560 [WAT17924.1]
GT51
  OZN62_04420 [WAT18820.1]
  OZN62_11030 [WAT17449.1]
  OZN62_06185 (MtgA) [WAT19151.1]
  OZN62_02595 [WAT18489.1]
GT119
  OZN62_05630 [WAT19045.1]
  OZN62_01665 (RodA) [WAT18310.1]
GTnc
  OZN62_06115 [WAT19138.1]
CBM85
  OZN62_11150 [WAT17471.1]

Name of this entry: Aurantiacibacter sp. MUD11.